Photosynthesis > photorespiration > phosphoglycolate phosphatase
Beta vulgaris, MapMan bin assignment (PLAZA 5.0)

Identifier: 1.3.1
Parent bin: Photosynthesis > photorespiration

Genes assigned to this bin (2):
- EL10Ac4g10020
- EL10Ac8g20274
